Disease: Livedo Reticularis
Species: Mus musculus
Database: Rat Genome Database disease ontology annotations
Description: A condition characterized by a reticular or fishnet pattern on the skin of lower extremities and other parts of the body. This red and blue pattern is due to deoxygenated blood in unstable dermal blood vessels. The condition is intensified by cold exposure and relieved by rewarming.
Identifier: DOID:9001467
Parent terms: is a peripheral vascular disease; is a Skin Manifestations; is a vascular skin disease
Child terms with annotated genes: Familial Thoracic Aortic Aneurysm 6 (5); Facial Dysmorphism, Immunodeficiency, Livedo, and Short Stature (1)
Evidence codes: ISO sequence orthology

Genes annotated directly (1):
- Alpl (alkaline phosphatase, liver/bone/kidney): ISO from ClinVar PMID:10332035

Further genes annotated to more specific terms (6):
Slc2a10, Acta2, Fbn1, Pole, Tgfbr1, Smad3
